Chorismate biosynthesis in Paracoccus zhejiangensis

Class: Metabolic intermediate biosynthesis. Proteins placed by automatic annotation (unreviewed entries).

Sub-pathway: chorismate from D-erythrose 4-phosphate and phosphoenolpyruvate
Step 2 of 7: 3-dehydroquinate synthase (EC 4.2.3.4). Genes: aroB (CX676_02490, A0A2H5EV54)
  7-phospho-2-dehydro-3-deoxy-D-arabino-heptonate = 3-dehydroquinate + phosphate [RHEA:21968]
Step 3 of 7: 3-dehydroquinate dehydratase (EC 4.2.1.10). Genes: aroQ (CX676_18180, A0A2H5F2U7)
  3-dehydroquinate = 3-dehydroshikimate + H2O [RHEA:21096]
Step 4 of 7: shikimate dehydrogenase (NADP(+)) (EC 1.1.1.25). Genes: aroE (CX676_13760, A0A2H5F0P8)
  shikimate + NADP(+) = 3-dehydroshikimate + NADPH + H(+) [RHEA:17737]
Step 5 of 7: shikimate kinase (EC 2.7.1.71). Genes: aroK (CX676_02495, A0A2H5EV47)
  shikimate + ATP = 3-phosphoshikimate + ADP + H(+) [RHEA:13121]
Step 6 of 7: 3-phosphoshikimate 1-carboxyvinyltransferase (EC 2.5.1.19). Genes: aroA (CX676_03485, A0A2H5EVL9)
  3-phosphoshikimate + phosphoenolpyruvate = 5-O-(1-carboxyvinyl)-3-phosphoshikimate + phosphate [RHEA:21256]
Step 7 of 7: chorismate synthase (EC 4.2.3.5). Genes: aroC (CX676_12930, A0A2H5F086)
  5-O-(1-carboxyvinyl)-3-phosphoshikimate = chorismate + phosphate [RHEA:21020]
